Carbohydrate-active enzymes of one genome, by CAZy family (JGI protein ids).
Glycoside Hydrolases (GH) in 89 proteins; GlycosylTransferases (GT) in 92 proteins; Polysaccharide Lyases (PL) in 4 proteins; Carbohydrate Esterases (CE) in 15 proteins; Auxiliary Activitys (AA) in 18 proteins; Carbohydrate-Binding Modules (CBM) in 11 proteins

GH1
  194081
GH2
  66480
GH3
  195366
  63522
GH5
  195751
  147380
  141269
  158730
  155609
  146308
  94919
  202327
  144708
  160944
  102839
  148834
  168033
  139819
  183276
GH9
  206098
GH13
  211691
  153850
  153842
  211078
  150024
  20881
GH13+GH133
  102590
GH15
  141465
  165186
GH16
  139385
  210419
  212915
  99711
  189136
  148139
  145155
  183200
  183317
  213330
  91723
  36563
GH17
  145482
GH18
  154479
  196313
  76094
  76159
  140501
GH20
  46550
  209258
  209259
GH23
  56805
GH26
  211784
  193371
  198810
  210190
  169594
  168364
  207805
  9422
  207804
  171490
  193370
GH31
  195791
GH32
  147972
GH36
  173704
GH37
  165972
  173604
GH38
  166286
GH47
  209316
  161697
  194353
  66620
GH51
  9358
GH63
  142148
GH105
  170484
GH114
  75544
  210968
GH128
  194751
  35161
  212923
  80484
  109084
GHnc
  165735
  162189
  143491
GHnc+GHnc
  207946
GT1
  142465
  143038
  198755
  179534
GT2
  162898
  193150
  139699
  2333
  207857
  80385
  68892
  51472
  140387
  106642
  169198
  206893
  139563
  166481
  140855
GT3
  197276
GT4
  195126
  208634
  168175
  81467
GT8
  193608
  173380
  142084
  194894
GT15
  142225
  175635
GT17
  145346
GT20
  48658
  155864
  147731
GT21
  99342
GT22
  93954
  192447
  13740
GT24
  140766
GT31
  165229
  190992
  156947
  87593
  190955
GT32
  145202
  153647
  187432
  198848
GT33
  72217
GT35
  211789
GT39
  156938
  170992
  33729
GT43
  193611
  168067
  209159
  210786
  35631
GT47
  72308
  83938
GT48
  210074
GT49
  150766
GT50
  211811
GT57
  184422
  61795
GT58
  198938
GT59
  174486
GT62
  62825
  187297
GT64
  212204
  170371
  210505
GT66
  109692
GT69
  164115
  171628
GT71
  212470
  190873
GT76
  138419
GT90
  148029
  173436
  151978
  169373
  147457
  142795
  147917
  181672
  143122
  142953
GT139
  170437
  73135
GTnc
  209278
  36016
PL14
  99886
  147940
PL35
  168903
  142063
CE4
  3991
  191004
  153939
  173918
  145750
  101044
  173919
  168879
  183123
CE5
  78580
CE12
  1376
CE16
  21743
CEnc
  202291
  193938
  169737
AA1
  80559
  22441
  199132
AA2
  149378
  42978
AA3
  102122
AA4
  155628
AA5
  160946
  56236
  169144
AA6
  170706
AA7
  192530
AA11
  212577
  191074
  102574
  212575
AA14
  94008
  50709
CBM1+CBM1
  58665
  188759
CBM18+GH16
  196363
CBM21
  197706
CBM48
  71295
  112696
  189044
CBM48+GH13
  185289
CBM50
  168053
  113011
  213130

Together, these records describe Rhodotorula minuta MCA 4210 (Rhomi1).